Pathway: Streptomycin biosynthesis - Cytobacillus solani
KEGG pathway csoa00521
Organism: Cytobacillus solani (Prokaryotes > Bacteria > Bacilli > Cytobacillus)
Projected from a reference pathway through KEGG orthologs, so not all of it need apply to this organism.
Only part of this genome's gene assignments is listed here.
Class: Metabolism > Biosynthesis of other secondary metabolites

[dTDP-L-Rha biosynthesis, Glc-1P => dTDP-L-Rha (module M00793, complete in this genome)]
1) D-Glucose 1-phosphate => dTDP-glucose. dTTP + D-Glucose 1-phosphate <=> Diphosphate + dTDP-glucose (R02328, EC 2.7.7.24). Catalysed by glucose-1-phosphate thymidylyltransferase: rfbA (LIS82_04530), LIS82_12390.
2) dTDP-glucose => dTDP-4-oxo-6-deoxy-D-glucose. dTDP-glucose <=> dTDP-4-oxo-6-deoxy-D-glucose + H2O (R06513, EC 4.2.1.46). Catalysed by dTDP-glucose 4,6-dehydratase: rfbB (LIS82_04540), rfbB (LIS82_12395).
3) dTDP-4-oxo-6-deoxy-D-glucose <=> dTDP-4-dehydro-beta-L-rhamnose (R06514, EC 5.1.3.13). Catalysed by dTDP-4-dehydrorhamnose 3,5-epimerase: LIS82_12405.
4) dTDP-4-dehydro-beta-L-rhamnose => dTDP-L-rhamnose. dTDP-L-rhamnose + NADP+ <=> dTDP-4-dehydro-beta-L-rhamnose + NADPH + H+ (R02777, EC 1.1.1.133). Catalysed by dTDP-4-dehydrorhamnose reductase: rfbD (LIS82_12400).

[Further reactions]
D-Glucose 1-phosphate <=> D-Glucose 6-phosphate (R08639, EC 5.4.2.2). Catalysed by phosphoglucomutase: LIS82_08040.
1D-myo-Inositol 3-phosphate => myo-Inositol. 1D-myo-Inositol 3-phosphate + H2O <=> myo-Inositol + Orthophosphate (R01187, EC 3.1.3.25). Catalysed by myo-inositol-1(or 4)-monophosphatase: LIS82_10480.

[Modules complete in this genome]
dTDP-L-Rha biosynthesis, Glc-1P => dTDP-L-Rha (M00793)
